A KEGG organism pathway
Organism: Thermoanaerobacter kivui (Prokaryotes > Bacteria > Clostridia > Thermoanaerobacter)
Projected from a reference pathway through KEGG orthologs, so not all of it need apply to this organism.

[Reaction sequence 1 (genes listed for only part of it)]
1) L-Aspartate => 4-Phospho-L-aspartate. ATP + L-Aspartate <=> ADP + 4-Phospho-L-aspartate (R00480, EC 2.7.2.4). Catalysed by aspartate kinase: dapG (TKV_c12990).
2) 4-Phospho-L-aspartate => L-Aspartate 4-semialdehyde. L-Aspartate 4-semialdehyde + Orthophosphate + NADP+ <=> 4-Phospho-L-aspartate + NADPH + H+ (R02291, EC 1.2.1.11). Catalysed by aspartate-semialdehyde dehydrogenase: asd (TKV_c08580).
3) L-Aspartate 4-semialdehyde => (2S,4S)-4-Hydroxy-2,3,4,5-tetrahydrodipicolinate. L-Aspartate 4-semialdehyde + Pyruvate <=> (2S,4S)-4-Hydroxy-2,3,4,5-tetrahydrodipicolinate + H2O (R10147, EC 4.3.3.7). Catalysed by 4-hydroxy-tetrahydrodipicolinate synthase: dapA (TKV_c08570).
4) (2S,4S)-4-Hydroxy-2,3,4,5-tetrahydrodipicolinate => 2,3,4,5-Tetrahydrodipicolinate. 2,3,4,5-Tetrahydrodipicolinate + NAD+ + H2O <=> (2S,4S)-4-Hydroxy-2,3,4,5-tetrahydrodipicolinate + NADH + H+ (R04198, EC 1.17.1.8). Catalysed by 4-hydroxy-tetrahydrodipicolinate reductase: dapB (TKV_c08560). Alternatively: 2,3,4,5-Tetrahydrodipicolinate + NADP+ + H2O <=> (2S,4S)-4-Hydroxy-2,3,4,5-tetrahydrodipicolinate + NADPH + H+ (R04199, EC 1.17.1.8). Catalysed by 4-hydroxy-tetrahydrodipicolinate reductase: dapB.
5) 2,3,4,5-Tetrahydrodipicolinate => N-Succinyl-2-L-amino-6-oxoheptanedioate. Reaction R04365. No gene is listed for this step.
6) N-Succinyl-2-L-amino-6-oxoheptanedioate <=> N-Succinyl-LL-2,6-diaminoheptanedioate. N-Succinyl-LL-2,6-diaminoheptanedioate + 2-Oxoglutarate <=> N-Succinyl-2-L-amino-6-oxoheptanedioate + L-Glutamate (R04475, EC 2.6.1.17). Catalysed by acetylornithine/N-succinyldiaminopimelate aminotransferase: argD (TKV_c22210).
7) N-Succinyl-LL-2,6-diaminoheptanedioate => LL-2,6-Diaminoheptanedioate. N-Succinyl-LL-2,6-diaminoheptanedioate + H2O <=> Succinate + LL-2,6-Diaminoheptanedioate (R02734, EC 3.5.1.18). Catalysed by succinyl-diaminopimelate desuccinylase: TKV_c16160.
8) LL-2,6-Diaminoheptanedioate <=> meso-2,6-Diaminoheptanedioate (R02735, EC 5.1.1.7). Catalysed by diaminopimelate epimerase: dapF (TKV_c14270).
9) meso-2,6-Diaminoheptanedioate => L-Lysine. meso-2,6-Diaminoheptanedioate <=> L-Lysine + CO2 (R00451, EC 4.1.1.20). Catalysed by diaminopimelate decarboxylase: lysA (TKV_c18100).

[Further reactions]
- meso-2,6-Diaminoheptanedioate => UDP-N-acetylmuramoyl-L-alanyl-gamma-D-glutamyl-meso-2,6-diaminopimelate. ATP + UDP-N-acetylmuramoyl-L-alanyl-D-glutamate + meso-2,6-Diaminoheptanedioate <=> ADP + Orthophosphate + UDP-N-acetylmuramoyl-L-alanyl-gamma-D-glutamyl-meso-2,6-diaminopimelate (R02788, EC 6.3.2.13). Catalysed by UDP-N-acetylmuramoyl-L-alanyl-D-glutamate--2,6-diaminopimelate ligase: murE (TKV_c15470).
- UDP-N-acetylmuramoyl-L-alanyl-gamma-D-glutamyl-meso-2,6-diaminopimelate => UDP-N-acetylmuramoyl-L-alanyl-D-glutamyl-6-carboxy-L-lysyl-D-alanyl-D-alanine. ATP + UDP-N-acetylmuramoyl-L-alanyl-gamma-D-glutamyl-meso-2,6-diaminopimelate + D-Alanyl-D-alanine <=> ADP + Orthophosphate + UDP-N-acetylmuramoyl-L-alanyl-D-glutamyl-6-carboxy-L-lysyl-D-alanyl-D-alanine (R04617, EC 6.3.2.10). Catalysed by UDP-N-acetylmuramoyl-tripeptide--D-alanyl-D-alanine ligase: murF (TKV_c15460).
- L-Homoserine <=> L-Aspartate 4-semialdehyde. L-Homoserine + NAD+ <=> L-Aspartate 4-semialdehyde + NADH + H+ (R01773, EC 1.1.1.3). Catalysed by homoserine dehydrogenase: hom2 (TKV_c23410), hom1 (TKV_c18640).
- L-Homoserine <=> L-Aspartate 4-semialdehyde. L-Homoserine + NADP+ <=> L-Aspartate 4-semialdehyde + NADPH + H+ (R01775, EC 1.1.1.3). Catalysed by homoserine dehydrogenase: hom2, hom1.

This pathway is Lysine biosynthesis - Thermoanaerobacter kivui.
KEGG pathway tki00300
Class: Metabolism > Amino acid metabolism
